Pinene, camphor and geraniol degradation - Ornithinimicrobium faecis
KEGG pathway ofa00907
Organism: Ornithinimicrobium faecis (Prokaryotes > Bacteria > Actinomycetota > Ornithinimicrobium)
Genes are placed on KEGG's reference pathway by orthology. The organism may not use every step.
Class: Metabolism > Metabolism of terpenoids and polyketides

## Reactions
* 3-Hydroxy-3-(4-methylpent-3-en-1-yl)glutaryl-CoA => 7-Methyl-3-oxo-6-octenoyl-CoA. 3-Hydroxy-3-(4-methylpent-3-en-1-yl)glutaryl-CoA <=> 7-Methyl-3-oxo-6-octenoyl-CoA + Acetate (R08090, EC 4.1.3.4). Catalysed by hydroxymethylglutaryl-CoA lyase: NF556_03850, NF556_07675.
* (2E)-5-Methylhexa-2,4-dienoyl-CoA => 3-Hydroxy-5-methylhex-4-enoyl-CoA. (2E)-5-Methylhexa-2,4-dienoyl-CoA + H2O <=> 3-Hydroxy-5-methylhex-4-enoyl-CoA (R08093, EC 4.2.1.17). Catalysed by enoyl-CoA hydratase: NF556_17120.
* cis-2-Methyl-5-isopropylhexa-2,5-dienoyl-CoA => 3-Hydroxy-2,6-dimethyl-5-methylene-heptanoyl-CoA. cis-2-Methyl-5-isopropylhexa-2,5-dienoyl-CoA + H2O <=> 3-Hydroxy-2,6-dimethyl-5-methylene-heptanoyl-CoA (R06411, EC 4.2.1.17). Catalysed by enoyl-CoA hydratase: NF556_17120.
* trans-2-Methyl-5-isopropylhexa-2,5-dienoyl-CoA => 3-Hydroxy-2,6-dimethyl-5-methylene-heptanoyl-CoA. trans-2-Methyl-5-isopropylhexa-2,5-dienoyl-CoA + H2O <=> 3-Hydroxy-2,6-dimethyl-5-methylene-heptanoyl-CoA (R06412, EC 4.2.1.17). Catalysed by enoyl-CoA hydratase: NF556_17120.
